Gut microbiome atlas model msp_0533: Alanine, aspartate and glutamate metabolism
Organism: unclassified Roseburia (metagenomic species pangenome msp_0533)
17 reactions.
The model file names no subsystems; reactions are grouped by the subsystem or pathway that their identifiers have in BiGG, VMH, KEGG or MetaCyc, so a group may be only a fragment of its pathway.

reaction | equation | compartment | EC | gene rule | PMID
rxn00184: L-Glutamate:NADP+ oxidoreductase (deaminating) | NADPH + NH3 + 2-Oxoglutarate + H+ => H2O + NADP + L-Glutamate | cytosol | 1.4.1.3, 1.4.1.4 | - | -
rxn00187: L-Glutamate:ammonia ligase (ADP-forming) | ATP + NH3 + L-Glutamate => ADP + Phosphate + L-Glutamine + H+ | cytosol | 6.3.1.2 | - | -
rxn00085: L-Glutamate:NADP+ oxidoreductase (transaminating) | NADPH + 2-Oxoglutarate + L-Glutamine + H+ => NADP + 2 L-Glutamate | cytosol | 1.4.1.13 | - | -
rxn00191: L-Alanine:2-oxoglutarate aminotransferase | 2-Oxoglutarate + L-Alanine <=> Pyruvate + L-Glutamate | cytosol | 2.6.1.2 | - | -
rxn00272: L-Alanine:glyoxylate aminotransferase | L-Alanine + Glyoxalate <=> Pyruvate + Glycine | cytosol | 2.6.1.44 | - | -
rxn00278: L-Alanine:NAD+ oxidoreductase (deaminating) | NADH + NH3 + Pyruvate + H+ => H2O + NAD + L-Alanine | cytosol | 1.4.1.1 | - | -
rxn00260: L-Aspartate:2-oxoglutarate aminotransferase | 2-Oxoglutarate + L-Aspartate <=> L-Glutamate + Oxaloacetate | cytosol | 2.6.1.1 | - | -
rxn01204: 4-Aminobutanoate:2-oxoglutarate aminotransferase | 2-Oxoglutarate + GABA <=> L-Glutamate + 4-Oxobutanoate | cytosol | 2.6.1.19 | - | -
rxn00189: L-Glutamine amidohydrolase | H2O + L-Glutamine => NH3 + L-Glutamate | cytosol | 3.5.1.2, 3.5.1.38, 6.3.5.5 | - | -
rxn00416: L-aspartate:L-glutamine amido-ligase (AMP-forming) | H2O + ATP + L-Aspartate + L-Glutamine => PPi + AMP + L-Glutamate + L-Asparagine | cytosol | 6.3.5.4 | - | -
rxn00342: L-Asparagine amidohydrolase | H2O + L-Asparagine => NH3 + L-Aspartate | cytosol | 3.5.1.1, 3.5.1.38 | - | -
rxn00262: L-Aspartic acid:oxygen oxidoreductase (deaminating) | H2O + O2 + L-Aspartate => NH3 + H2O2 + Oxaloacetate | cytosol | 1.4.3.2, 1.4.3.16 | - | -
rxn00340: L-Aspartate:ammonia ligase (AMP-forming) | ATP + NH3 + L-Aspartate => PPi + AMP + L-Asparagine | cytosol | 6.3.1.1 | - | -
rxn00347: L-Aspartate ammonia-lyase | L-Aspartate => NH3 + Fumarate | cytosol | 3.5.1.38, 4.3.1.1 | - | -
rxn01434: L-Citrulline:L-aspartate ligase (AMP-forming) | ATP + L-Aspartate + Citrulline <=> PPi + AMP + L-Argininosuccinate | cytosol | 6.3.4.5 | - | -
rxn00802: N-(L-Argininosuccinate) arginie-lyase | L-Argininosuccinate => L-Arginine + Fumarate | cytosol | 4.3.2.1 | - | -
rxn00555: L-Glutamine:D-fructose-6-phosphate aminotransferase (hexose | L-Glutamine + D-fructose-6-phosphate => L-Glutamate + D-Glucosamine phosphate | cytosol | 2.6.1.16 | - | -